# Cell wall organisation > hemicellulose

Organism: Triticum turgidum
Source: MapMan bin assignment (PLAZA 5.0)

Cell wall organisation > hemicellulose > xyloglucan (77):
TRITD7Bv1G008760 TRITD7Bv1G162740 TRITD4Bv1G115530 TRITD4Av1G228050 TRITD3Av1G194410 TRITD7Bv1G030390 TRITD5Av1G148960 TRITD7Av1G054530 TRITD4Av1G018720 TRITD2Av1G295280 TRITD6Bv1G187900 TRITD5Av1G246640 TRITD1Bv1G218390 TRITD3Bv1G010620 TRITD7Av1G054460 TRITD7Bv1G030490 TRITD7Av1G241010 TRITD4Av1G062560 TRITD5Bv1G119530 TRITD4Bv1G178330 TRITD7Bv1G040820 TRITD7Av1G054580 TRITD5Av1G208850 TRITD2Bv1G075410 TRITD1Av1G187210
TRITD7Bv1G030310 TRITD1Bv1G175950 TRITD7Bv1G190380 TRITD6Bv1G090490 TRITD4Bv1G152070 TRITD3Av1G001700 TRITD7Bv1G030290 TRITD6Bv1G188030 TRITD6Bv1G187700 TRITD2Av1G292450 TRITD5Bv1G205160 TRITD6Av1G194730 TRITD5Bv1G138400 TRITD4Bv1G204180 TRITD7Av1G054750 TRITD7Bv1G030300 TRITD3Av1G229470 TRITD6Av1G194890 TRITD7Av1G036920 TRITD7Bv1G148710 TRITD3Bv1G176870 TRITD2Av1G067700 TRITD1Bv1G046580 TRITD5Av1G098710 TRITD6Av1G194880
TRITD2Av1G235310 TRITD3Av1G229450 TRITD3Bv1G215650 TRITD2Bv1G226690 TRITD7Bv1G030090 TRITD6Av1G106640 TRITD6Bv1G187920 TRITD7Av1G054640 TRITD4Av1G056210 TRITD1Av1G194120 TRITD4Bv1G117570 TRITD2Bv1G197230 TRITD4Bv1G196030 TRITD4Av1G136560 TRITD1Bv1G184500 TRITD3Av1G009950 TRITD6Av1G194940 TRITD7Bv1G030170 TRITD7Av1G036790 TRITD3Bv1G215640 TRITD2Av1G235280 TRITD7Av1G054590 TRITD6Av1G194840 TRITD7Av1G210400 TRITD2Bv1G197210
TRITD5Bv1G119390 TRITD6Bv1G187860

Cell wall organisation > hemicellulose > xylan (85):
TRITD2Bv1G183790, TRITD3Bv1G214010, TRITD1Bv1G136360, TRITD2Bv1G043710, TRITD1Av1G144290, TRITD1Bv1G023390, TRITD2Av1G175960, TRITD3Av1G249870, TRITD3Av1G236520, TRITD1Av1G167800, TRITD5Av1G114850, TRITD2Av1G019460, TRITD7Av1G086390, TRITD3Bv1G006060, TRITD5Av1G033790, TRITD6Bv1G182700, TRITD3Bv1G160520, TRITD3Bv1G241480, TRITD4Av1G200190, TRITD3Av1G227450, TRITD5Av1G219770, TRITD2Bv1G228350, TRITD5Av1G179190, TRITD2Bv1G027910, TRITD5Av1G231090,
TRITD2Bv1G144560, TRITD1Av1G202120, TRITD4Av1G200650, TRITD1Av1G163370, TRITD1Bv1G219880, TRITD4Av1G053340, TRITD3Bv1G226090, TRITD2Av1G265420, TRITD3Av1G214380, TRITD4Bv1G031160, TRITD4Bv1G125210, TRITD3Av1G008780, TRITD7Bv1G185250, TRITD3Av1G001140, TRITD5Bv1G230380, TRITD4Bv1G113110, TRITD5Bv1G094580, TRITD2Av1G020940, TRITD4Bv1G119860, TRITD5Bv1G163500, TRITD1Bv1G128260, TRITD2Bv1G025590, TRITD3Bv1G011870, TRITD4Av1G050600, TRITD5Bv1G217510,
TRITD4Bv1G174380, TRITD7Av1G278920, TRITD1Bv1G153560, TRITD4Av1G168490, TRITD4Bv1G190640, TRITD1Av1G213240, TRITD5Bv1G031810, TRITD1Bv1G210300, TRITD3Av1G047030, TRITD5Bv1G230410, TRITD5Bv1G097620, TRITD3Av1G249610, TRITD2Bv1G025600, TRITD4Av1G059400, TRITD1Av1G134390, TRITD5Av1G231100, TRITD3Bv1G055540, TRITD5Av1G113870, TRITD5Bv1G168270, TRITD3Bv1G197600, TRITD3Av1G008790, TRITD2Bv1G238410, TRITD1Av1G222470, TRITD1Av1G020310, TRITD3Av1G249750,
TRITD5Av1G172900, TRITD1Bv1G194110, TRITD3Bv1G011840, TRITD2Av1G039240, TRITD3Av1G179630, TRITD4Av1G000610, TRITD5Av1G219840, TRITD2Av1G034620, TRITD1Bv1G149320, TRITD7Bv1G060890

Cell wall organisation > hemicellulose > heteromannan (50):
TRITD6Av1G199460, TRITD5Av1G163700, TRITD1Av1G002810, TRITD6Bv1G194400, TRITD7Av1G007140, TRITD5Bv1G045570, TRITD3Av1G000700, TRITD5Av1G049010, TRITD5Bv1G155170, TRITD1Av1G128760, TRITD3Av1G272690, TRITD6Bv1G194390, TRITD6Bv1G194380, TRITD7Bv1G163560, TRITD6Bv1G019630, TRITD6Av1G071330, TRITD2Av1G046690, TRITD1Av1G072230, TRITD1Bv1G124260, TRITD3Av1G161840, TRITD3Av1G267800, TRITD6Av1G199490, TRITD7Bv1G155710, TRITD5Av1G111170, TRITD7Bv1G163640,
TRITD7Av1G062000, TRITD6Av1G199400, TRITD3Bv1G140310, TRITD5Bv1G092260, TRITD2Av1G046630, TRITD7Av1G188660, TRITD6Bv1G044970, TRITD6Av1G031080, TRITD7Bv1G108090, TRITD7Bv1G038920, TRITD7Av1G080380, TRITD3Bv1G262540, TRITD7Av1G149750, TRITD7Bv1G163650, TRITD7Av1G212520, TRITD6Bv1G075960, TRITD6Bv1G194260, TRITD1Bv1G070710, TRITD3Bv1G267550, TRITD3Bv1G162600, TRITD7Av1G212540, TRITD5Bv1G235510, TRITD3Av1G181860, TRITD7Av1G212360, TRITD2Bv1G060280

Cell wall organisation > hemicellulose > mixed-linked glucan (19):
TRITD1Av1G040730, TRITD1Bv1G053440, TRITD2Av1G080670, TRITD2Av1G080680, TRITD2Av1G080780, TRITD2Av1G080820, TRITD2Av1G080940, TRITD2Bv1G087140, TRITD2Bv1G087160, TRITD2Bv1G087170, TRITD2Bv1G087180, TRITD2Bv1G087200, TRITD2Bv1G150910, TRITD2Bv1G264310, TRITD3Bv1G008670, TRITD7Av1G149750, TRITD7Av1G277260, TRITD7Bv1G108090, TRITD7Bv1G230820

Cell wall organisation > hemicellulose > arabinogalactan (33):
TRITD1Av1G022440, TRITD1Av1G059890, TRITD1Av1G167980, TRITD1Av1G194540, TRITD1Bv1G026210, TRITD1Bv1G066940, TRITD1Bv1G154030, TRITD1Bv1G185290, TRITD2Bv1G180670, TRITD3Av1G194450, TRITD3Av1G220860, TRITD3Av1G230390, TRITD3Bv1G176910, TRITD3Bv1G209110, TRITD3Bv1G216020, TRITD4Av1G016410, TRITD5Av1G000210, TRITD5Av1G097850, TRITD5Av1G147560, TRITD5Bv1G000600, TRITD5Bv1G078770, TRITD5Bv1G137090, TRITD6Av1G046440, TRITD6Av1G115710, TRITD6Bv1G059200,
TRITD6Bv1G118050, TRITD7Av1G033370, TRITD7Av1G166080, TRITD7Av1G244590, TRITD7Bv1G003980, TRITD7Bv1G123820, TRITD7Bv1G137560, TRITD7Bv1G192650

Identifier: 21.2
Parent bin: Cell wall organisation
Child terms with annotated genes: Cell wall organisation > hemicellulose > xyloglucan (77); Cell wall organisation > hemicellulose > xylan (85); Cell wall organisation > hemicellulose > heteromannan (50); Cell wall organisation > hemicellulose > mixed-linked glucan (19); Cell wall organisation > hemicellulose > arabinogalactan (33)
